Organism: Tessaracoccus defluvii. Proteins placed by automatic annotation (unreviewed entries).

Sub-pathway: L-lactaldehyde and glycerone phosphate from L-fucose
Step 1 of 3: L-fucose isomerase (EC 5.3.1.25). Genes: fucI (H9L22_11870, A0A7H0H356)
  L-fucose = L-fuculose [RHEA:17233]

Pathway: L-fucose degradation (carbohydrate degradation) in Tessaracoccus defluvii.
